1-deoxy-D-xylulose 5-phosphate biosynthesis in Motilimonas pumila

Class: Metabolic intermediate biosynthesis. Proteins placed by automatic annotation (unreviewed entries).

Sub-pathway: 1-deoxy-D-xylulose 5-phosphate from D-glyceraldehyde 3-phosphate and pyruvate
Step 1 of 1: 1-deoxy-D-xylulose-5-phosphate synthase (EC 2.2.1.7). Genes: dxs (D1Z90_02085, A0A418YKP7)
  D-glyceraldehyde 3-phosphate + pyruvate + H(+) = 1-deoxy-D-xylulose 5-phosphate + CO2 [RHEA:12605]
